Pathway: Riboflavin metabolism - Stomatobaculum sp. F0698
KEGG pathway stom00740
Organism: Stomatobaculum sp. F0698 (Prokaryotes > Bacteria > Clostridia > Stomatobaculum)
Genes are placed on KEGG's reference pathway by orthology. The organism may not use every step.
Class: Metabolism > Metabolism of cofactors and vitamins

Riboflavin biosynthesis, plants and bacteria, GTP => riboflavin/FMN/FAD (module M00125, partly present)
Step 1: GTP => 2,5-Diamino-6-(5-phospho-D-ribosylamino)pyrimidin-4(3H)-one. GTP + 4 H2O <=> Formate + 2,5-Diamino-6-(5-phospho-D-ribosylamino)pyrimidin-4(3H)-one + 2 Orthophosphate (R00425, EC 3.5.4.25). Catalysed by 3,4-dihydroxy 2-butanone 4-phosphate synthase / GTP cyclohydrolase II: ribA (QU660_09045).
Step 2: 2,5-Diamino-6-(5-phospho-D-ribosylamino)pyrimidin-4(3H)-one => 5-Amino-6-(5'-phosphoribosylamino)uracil. 2,5-Diamino-6-(5-phospho-D-ribosylamino)pyrimidin-4(3H)-one + H2O <=> 5-Amino-6-(5'-phosphoribosylamino)uracil + Ammonia (R03459, EC 3.5.4.26). Catalysed by diaminohydroxyphosphoribosylaminopyrimidine deaminase / 5-amino-6-(5-phosphoribosylamino)uracil reductase: ribD (QU660_09035).
Step 3: 5-Amino-6-(5'-phosphoribosylamino)uracil => 5-Amino-6-(5'-phospho-D-ribitylamino)uracil. 5-Amino-6-(5'-phospho-D-ribitylamino)uracil + NADP+ <=> 5-Amino-6-(5'-phosphoribosylamino)uracil + NADPH + H+ (R03458, EC 1.1.1.193). Catalysed by diaminohydroxyphosphoribosylaminopyrimidine deaminase / 5-amino-6-(5-phosphoribosylamino)uracil reductase: ribD.
Step 4: 5-Amino-6-(5'-phospho-D-ribitylamino)uracil => 5-Amino-6-(1-D-ribitylamino)uracil. Reaction R07280. No gene is listed for this step.
Step 5: New starting compound: D-Ribulose 5-phosphate => L-3,4-Dihydroxybutan-2-one 4-phosphate. D-Ribulose 5-phosphate <=> L-3,4-Dihydroxybutan-2-one 4-phosphate + Formate (R07281, EC 4.1.99.12). Catalysed by 3,4-dihydroxy 2-butanone 4-phosphate synthase / GTP cyclohydrolase II: ribA.
Step 6: 5-Amino-6-(1-D-ribitylamino)uracil + L-3,4-Dihydroxybutan-2-one 4-phosphate => 6,7-Dimethyl-8-(D-ribityl)lumazine. 5-Amino-6-(1-D-ribitylamino)uracil + L-3,4-Dihydroxybutan-2-one 4-phosphate <=> 6,7-Dimethyl-8-(D-ribityl)lumazine + 2 H2O + Orthophosphate (R04457, EC 2.5.1.78). Catalysed by 6,7-dimethyl-8-ribityllumazine synthase: ribH (QU660_09050).
Step 7: 6,7-Dimethyl-8-(D-ribityl)lumazine => Riboflavin. 2 6,7-Dimethyl-8-(D-ribityl)lumazine <=> Riboflavin + 5-Amino-6-(1-D-ribitylamino)uracil (R00066, EC 2.5.1.9). Catalysed by riboflavin synthase: ribE (QU660_09040).
Step 8: Riboflavin => FMN. ATP + Riboflavin <=> ADP + FMN (R00549, EC 2.7.1.26). Catalysed by riboflavin kinase / FMN adenylyltransferase: QU660_04850.
Step 9: FMN => FAD. ATP + FMN <=> Diphosphate + FAD (R00161, EC 2.7.7.2). Catalysed by riboflavin kinase / FMN adenylyltransferase: QU660_04850.

Further reactions
* Dimethylallyl diphosphate => Dimethylallyl phosphate. Dimethylallyl diphosphate + H2O <=> Dimethylallyl phosphate + Orthophosphate (R12896, EC 3.6.1.-). Catalysed by ADP-ribose diphosphatase: QU660_08330.
* Prenol => Dimethylallyl phosphate. Prenol + ATP <=> Dimethylallyl phosphate + ADP (R12897, EC 2.7.1.-). Catalysed by hydroxyethylthiazole kinase: QU660_09555.
